Siroheme biosynthesis in Pseudothauera rhizosphaerae

Class: Porphyrin-containing compound metabolism. Proteins placed by automatic annotation (unreviewed entries).

Other members. Genes: cobA (E6O51_18200, A0A4S4ADT1), cobA (E6O51_17795, A0A4S4AFR4), cobA (E6O51_16275, A0A4S4AIT1)
